# Protein homeostasis > ubiquitin-proteasome system > 26S proteasome > 19S regulatory particle > non-ATPase components > regulatory component RPN6

Organism: Davidia involucrata
Source: MapMan bin assignment (PLAZA 5.0)

Genes assigned to this bin (2):
- Dinv02260
- Dinv13251

Identifier: 19.2.5.2.2.5
Parent bin: Protein homeostasis > ubiquitin-proteasome system > 26S proteasome > 19S regulatory particle > non-ATPase components
